Organism: Labeo rohita. Proteins placed by automatic annotation (unreviewed entries).

Sub-pathway: creatine from L-arginine and glycine
Step 1 of 2: glycine amidinotransferase (EC 2.1.4.1). Genes: ROHU_027513 (A0A498MHC3)
  L-arginine + glycine = guanidinoacetate + L-ornithine [RHEA:13201]

Not placed at a step:
Other members. Genes: ROHU_016556 (A0A498NJ93)

Pathway: creatine biosynthesis (amine and polyamine biosynthesis) in Labeo rohita.
